# Enterococcus faecalis KUB3006

Carbohydrate-active enzymes of this genome, by CAZy family (locus or protein name [GenBank protein]).
Taxonomy ID: 1351
Lineage: cellular organisms; Bacteria; Bacillati; Bacillota; Bacilli; Lactobacillales; Enterococcaceae; Enterococcus
Glycoside Hydrolases (GH) in 57 proteins; GlycosylTransferases (GT) in 28 proteins; Polysaccharide Lyases (PL) in 2 proteins; Carbohydrate Esterases (CE) in 4 proteins; Auxiliary Activitys (AA) in 1 proteins; Carbohydrate-Binding Modules (CBM) in 12 proteins

GH1
  KUB3006_C02220 (CelA) [BBD23796.1]
  KUB3006_C21030 [BBD25676.1]
  KUB3006_C13470 [BBD24921.1]
  KUB3006_C02030 [BBD23777.1]
  KUB3006_C07530 [BBD24327.1]
  KUB3006_C02020 (ArB) [BBD23776.1]
  KUB3006_C09870 [BBD24561.1]
GH2
  KUB3006_C22030 (EbgA) [BBD25776.1]
GH3
  KUB3006_C09820 [BBD24556.1]
GH4
  KUB3006_C11560 [BBD24730.1]
GH13
  KUB3006_C10940 [BBD24668.1]
  KUB3006_C10950 [BBD24669.1]
  KUB3006_C13430 [BBD24917.1]
GH18
  KUB3006_C23120 [BBD25885.1]
  KUB3006_C02380 [BBD23812.1]
GH18+GH20
  KUB3006_C00970 [BBD23672.1]
GH23
  KUB3006_C27280 [BBD26301.1]
  KUB3006_P40080 [BBD26588.1]
  KUB3006_P30260 [BBD26540.1]
  KUB3006_P20260 [BBD26466.1]
  KUB3006_C12660 [BBD24840.1]
GH25
  KUB3006_C17880 [BBD25362.1]
GH25+CBM50+CBM50
  KUB3006_C16770 [BBD25251.1]
  KUB3006_C18190 [BBD25393.1]
GH31+CBM32
  KUB3006_C15610 [BBD25135.1]
GH32
  KUB3006_C13440 (ScrB) [BBD24918.1]
  KUB3006_P20580 [BBD26498.1]
GH35
  KUB3006_C15430 [BBD25117.1]
  KUB3006_C05540 [BBD24128.1]
GH38
  KUB3006_C14440 [BBD25018.1]
GH63
  KUB3006_C00610 [BBD23636.1]
GH65
  KUB3006_C25660 [BBD26139.1]
  KUB3006_C06910 [BBD24265.1]
GH73
  KUB3006_C01840 [BBD23758.1]
  KUB3006_C15600 [BBD25134.1]
  KUB3006_C19320 [BBD25506.1]
GH73+CBM50
  KUB3006_C13280 [BBD24902.1]
GH73+CBM50+CBM50
  KUB3006_C21300 [BBD25703.1]
GH73+CBM50+CBM50+CBM50+CBM50+CBM50+CBM50
  KUB3006_C05400 [BBD24114.1]
GH88
  KUB3006_C05530 [BBD24127.1]
  KUB3006_C19060 [BBD25480.1]
GH92
  KUB3006_C18880 [BBD25462.1]
GH94
  KUB3006_C09830 [BBD24557.1]
GH101
  KUB3006_C15380 [BBD25112.1]
GH105
  KUB3006_C02950 [BBD23869.1]
GH125
  KUB3006_C14450 [BBD25019.1]
GH126
  KUB3006_C06200 [BBD24194.1]
GH136
  KUB3006_C19000 [BBD25474.1]
GH154
  KUB3006_C19070 [BBD25481.1]
  KUB3006_C05510 [BBD24125.1]
GH170
  KUB3006_C19920 [BBD25565.1]
  KUB3006_C12800 [BBD24854.1]
  KUB3006_C05760 [BBD24150.1]
GHnc
  KUB3006_P10250 [BBD26352.1]
  KUB3006_C12170 [BBD24791.1]
GT2
  KUB3006_C17870 [BBD25361.1]
  KUB3006_C20400 [BBD25613.1]
  KUB3006_C23530 [BBD25926.1]
  KUB3006_C17890 [BBD25363.1]
  KUB3006_C18040 [BBD25378.1]
  KUB3006_C17940 [BBD25368.1]
  KUB3006_C17790 [BBD25353.1]
  KUB3006_C06230 [BBD24197.1]
  KUB3006_C18060 [BBD25380.1]
  KUB3006_C05430 [BBD24117.1]
  KUB3006_C17990 [BBD25373.1]
GT2+GT2
  KUB3006_C20390 [BBD25612.1]
  KUB3006_C17930 [BBD25367.1]
GT4
  KUB3006_C23380 [BBD25911.1]
  KUB3006_C23370 [BBD25910.1]
GT8
  KUB3006_C15480 (GspA) [BBD25122.1]
  KUB3006_C15490 (GspA) [BBD25123.1]
GT14
  KUB3006_C17840 [BBD25358.1]
GT26
  KUB3006_C09100 [BBD24484.1]
GT28
  KUB3006_C07280 (MurG) [BBD24302.1]
GT51
  KUB3006_C14750 [BBD25049.1]
  KUB3006_C04010 [BBD23975.1]
  KUB3006_C08860 [BBD24460.1]
GT119
  KUB3006_C20120 [BBD25585.1]
  KUB3006_C10450 [BBD24619.1]
  KUB3006_C20490 [BBD25622.1]
  KUB3006_C10460 [BBD24620.1]
GTnc
  KUB3006_C18050 [BBD25379.1]
PL8
  KUB3006_C05590 [BBD24133.1]
CE4
  KUB3006_C15920 [BBD25166.1]
CE7
  KUB3006_C09800 [BBD24554.1]
CE9
  KUB3006_C10630 (NagA) [BBD24637.1]
  KUB3006_C24590 (NagA) [BBD26032.1]
AA10
  KUB3006_C02390 [BBD23813.1]
CBM32
  KUB3006_C24470 (fragment) [BBD26020.1]
CBM32+PL8
  KUB3006_C24460 (fragment) [BBD26019.1]
CBM34+GH13
  KUB3006_C10930 [BBD24667.1]
CBM50
  KUB3006_C20350 [BBD25608.1]
  KUB3006_C03080 [BBD23882.1]
  KUB3006_C12180 [BBD24792.1]